Organism: Zymomonas mobilis subsp. mobilis ATCC 10988. Proteins placed by automatic annotation (unreviewed entries).

Member: dTDP-4-dehydrorhamnose 3,5-epimerase (EC 5.1.3.13). Genes: Zmob_1657 (A0A0H3G0D0)
  dTDP-4-dehydro-6-deoxy-alpha-D-glucose = dTDP-4-dehydro-beta-L-rhamnose [RHEA:16969]
Member: dTDP-4-dehydrorhamnose reductase (EC 1.1.1.133). Genes: Zmob_1656 (A0A0H3G4B5)
  dTDP-beta-L-rhamnose + NADP(+) = dTDP-4-dehydro-beta-L-rhamnose + NADPH + H(+) [RHEA:21796]

Pathway: dTDP-L-rhamnose biosynthesis (carbohydrate biosynthesis) in Zymomonas mobilis subsp. mobilis ATCC 10988.
